Lipopolysaccharide biosynthesis in Xanthomonas albilineans GPE PC73

Class: Bacterial outer membrane biogenesis. Proteins placed by automatic annotation (unreviewed entries).

Member: 3-deoxy-8-phosphooctulonate synthase (EC 2.5.1.55). Genes: kdsA (XALc_1150, D2UD80)
  D-arabinose 5-phosphate + phosphoenolpyruvate + H2O = 3-deoxy-alpha-D-manno-2-octulosonate-8-phosphate + phosphate [RHEA:14053]
Member: 3-deoxy-manno-octulosonate cytidylyltransferase (EC 2.7.7.38). Genes: kdsB (XALc_1813, D2UE82)
  3-deoxy-alpha-D-manno-oct-2-ulosonate + CTP = CMP-3-deoxy-beta-D-manno-octulosonate + diphosphate [RHEA:23448]
Member: Kdo2-lipid IVA acyltransferase (EC 2.3.1.241). Genes: waaM (XALc_0745, D2UC29)
  an alpha-Kdo-(2->4)-alpha-Kdo-(2->6)-lipid IVA + a fatty acyl-[ACP] = an alpha-Kdo-(2->4)-alpha-Kdo-(2->6)-(acyl)-lipid IVA + holo-[ACP] [RHEA:69396]
